eumelanin biosynthesis

Organism: Aquilegia coerulea
Source: AcoeruleaCyc enzyme list, placed on PMN pathways by enzyme name (computationally predicted pathway/genome database)

Reactions in order:
1. L-dopachrome => 5,6-dihydroxyindole-2-carboxylate (EC 5.3.3.12; DOPACHROME-DELTA-ISOMERASE-RXN)
   enzyme: L-dopachrome tautomerase, encoded by Aqcoe2G081700, Aqcoe7G299700
2. 5,6-dihydroxyindole-2-carboxylate + dioxygen + a reduced two electron carrier => indole-5,6-quinone-2-carboxylate + 2 H2O + an oxidized electron carrier (RXN-11406)
   no enzyme is linked to this step in the database
3. H+ + L-dopachrome => 5,6-dihydroxyindole + CO2 (RXN-11403; spontaneous)
4. 5,6-dihydroxyindole + dioxygen + a reduced two electron carrier => indole-5,6-quinone + 2 H2O + an oxidized electron carrier (RXN-11404)
   no enzyme is linked to this step in the database
5. indole-5,6-quinone + indole-5,6-quinone-2-carboxylate + 5,6-dihydroxyindole-2-carboxylate + 5,6-dihydroxyindole => melanochrome (RXN-11408)
   no enzyme is linked to this step in the database
   follows step 2
6. n melanochrome => eumelanin (RXN-11444)
   no enzyme is linked to this step in the database

Genes (2): Aqcoe2G081700, Aqcoe7G299700

Identifier: PWY-6498
Synonyms: melanochrome biosynthesis; melanogenesis
Pathway class: Other Biosynthesis
Evidence in the reference record: computational

Summary (from the reference record of this pathway):
Summary from MetaCyc:

Eumelanin is a common type of melanin pigment, which is found in hair and skin. There are two types of eumelanin, black and brown, which differ by their pattern of polymer bonds. A small amount of black eumelanin in the absence of other pigments causes grey hair, while a small amount of brown eumelanin in the absence of other pigments causes yellow (blond) color hair.

Spectroscopic studies of the biosynthesis of eumelanin showed that it takes place in three chromophoric phases. The first phase corresponds to the formation of the red pigment L-dopachrome (λmax 475 nm) (see L-dopa and L-dopachrome biosynthesis). The second phase corresponds to a purple intermediate, which was designated melanochrome, with a broad absorption maximum at 540 nm, and the third phase is characterized by a general absorption due to eumelanin.

The oxidation of L-dopachrome to melanochrome occurs spontaneously in vitro but has been shown to be under enzymatic control in vivo. L-dopachrome is converted into two compounds - a spontaneous decarboxylation to 5,6-dihydroxyindole, and an enzymatic tautomerization to 5,6-dihydroxyindole-2-carboxylate [PMID 4031539]. Both of these products are then oxidized to quinones, which are polymerized to form melanochrome and eventually eumelanin.

In vertebrates, the pathway involves the activities of three related proteins, all members of the tyrosinase gene family: tyrosinase (HS01248), tyrosinase-related protein 1 (G-11989) and tyrosinase-related protein 2 (G-11991).

The enzymatic activities of tyrosinase and tyrosinase-related protein 2 (L-dopachrome tautomerase) are well established. Tyrosinase is the initial, rate-limiting enzyme of melanogenesis, catalyzing the first two steps from L-tyrosine via L-dopa to dopaquinone, which goes through a series of spontaneous reactions yielding L-dopachrome (see L-dopa and L-dopachrome biosynthesis). Subsequently, the G-11991-encoded L-dopachrome tautomerase converts L-dopachrome into 5,6-dihydroxyindole-2-carboxylate (DHICA).

The role of the third family member, G-11989, is less clear. Despite its structural similarity to Tyr and Dct, the enzymatic function of Tyrp1 is controversial and might be species-specific [PMID 11775055]. A MONOMER-15620 (DHICA oxidase) activity has been demonstrated for the murine G-11989 protein [PMID 8027058, 7813420, 7855068], but in humans HS01248 and not TYRP1 performs this function [PMID 9758418, 11171088]. As Tyr and Tyrp1 are part of the ‘melanogenic complex’ and are known to form heterodimers, it is possible that the main function of human Tyrp1 is to stabilize tyrosinase [PMID 7787879, 9822646, 18042623].

The two products of L-dopachrome oxidation, indole-5,6-quinone and indole-5,6-quinone-2-carboxylate, polymerize to form a mixture of different dimers and trimers, known under the name melanochrome. The polymerization can be induced by the presence of certain metal ions such as Ni2+ or Zn2+, but could also be catalyzed enzymatically by tyrosinase or by peroxidases. Different routes were shown to result in the formation of different compounds. For example, studies using 5,6-dihydroxyindole as substrate found that the predominant product was the 2-2'-linked dimer 2-(5,6-dihydroxy-1H-indol-2-yl)-1H-indole-5,6-diol when metal ions were added, but the 2-4'-linked dimer 2-(5,6-dihydroxy-1H-indol-4-yl)-1H-indole-5,6-diol when tyrosinase was added. When peroxidase was added to the reaction, the 2-4'-linked dimer was still formed, but a third product, the 2-7'-linked dimer 2-(5,6-dihydroxy-1H-indol-7-yl)-1H-indole-5,6-diol was also present. Similarly, when indole-5,6-quinone-2-carboxylate was used as substrate, the predominant product was the 4-4'-linked dimer 4-(2-carboxylato-5,6-dihydroxy-1H-indol-4-yl)-5,6-dihydroxy-1H-indole-2-carboxylate when metal ions were added, but the 4-7'-linked dimer 7-(2-carboxylato-5,6-dihydroxy-1H-indol-4-yl)-5,6-dihydroxy-1H-indole-2-carboxylate when tyrosinase was added.

Defects in TYR result in various forms of albinism. Mutations in TYRP1 in mice result in brown fur, but mutations in the human gene result in a form of oculocutaneous albinism (OCA3).
